Carbohydrate-active enzymes of one genome, by CAZy family (locus or protein name [GenBank protein]).
Glycoside Hydrolases (GH) in 30 proteins; GlycosylTransferases (GT) in 25 proteins; Polysaccharide Lyases (PL) in 2 proteins; Carbohydrate Esterases (CE) in 1 proteins; Carbohydrate-Binding Modules (CBM) in 2 proteins

GH1
  LH19_20320 [ALJ15226.1]
GH3
  LH19_07455 [ALJ12701.1]
  LH19_14955 [ALJ14167.1]
  LH19_15775 [ALJ14330.1]
GH5
  LH19_20275 [ALJ15217.1]
GH5+CBM6
  LH19_06705 [ALJ12552.1]
GH16
  LH19_14970 [ALJ14170.1]
GH19
  LH19_07210 [ALJ12652.1]
GH23
  LH19_21020 [ALJ15365.1]
  LH19_13010 [ALJ13790.1]
  LH19_26075 [ALJ16271.1]
  LH19_21490 [ALJ15455.1]
  LH19_23530 [ALJ15859.1]
  LH19_11040 [ALJ13403.1]
  LH19_05955 [ALJ12406.1]
  LH19_05125 [ALJ12243.1]
  LH19_28095 [ALJ16657.1]
  LH19_14340 [ALJ14050.1]
  LH19_07735 [ALJ12757.1]
GH25
  LH19_06720 [ALJ12555.1]
GH37
  LH19_18485 [ALJ14862.1]
GH102
  LH19_00045 [ALJ11245.1]
GH103
  LH19_09030 [ALJ13014.1]
GH105
  LH19_23580 [ALJ15869.1]
GH108
  LH19_12930 [ALJ13774.1]
  LH19_15365 [ALJ14248.1]
GH130
  LH19_11775 [ALJ13549.1]
  LH19_11810 [ALJ13556.1]
  LH19_11580 [ALJ13510.1]
GH171
  LH19_18235 [ALJ14813.1]
GT2
  LH19_22475 [ALJ15649.1]
  LH19_18310 [ALJ14827.1]
  LH19_25530 [ALJ16253.1]
GT4
  LH19_22660 [ALJ15685.1]
  LH19_03160 [ALJ11859.1]
  LH19_06770 [ALJ12565.1]
  LH19_11575 (fragment) [ALJ13509.1]
  LH19_22470 [ALJ15648.1]
  LH19_14135 [ALJ14009.1]
  LH19_22450 [ALJ15644.1]
  LH19_16490 [ALJ14470.1]
  LH19_12810 [ALJ13752.1]
  LH19_01195 [ALJ11467.1]
  LH19_02205 [ALJ11669.1]
  LH19_11815 [ALJ13557.1]
GT22
  LH19_24865 [ALJ16123.1]
GT28
  LH19_13910 [ALJ13964.1]
GT51
  LH19_22805 [ALJ15714.1]
  LH19_13090 [ALJ13805.1]
  LH19_10185 [ALJ13235.1]
  LH19_25485 [ALJ16244.1]
  LH19_24465 [ALJ16044.1]
GT119
  LH19_05670 [ALJ12350.1]
  LH19_13915 [ALJ13965.1]
GT121
  LH19_01185 [ALJ11465.1]
PL29
  LH19_23290 [ALJ15811.1]
PL38
  LH19_23590 [ALJ15871.1]
CE4
  LH19_05585 [ALJ12334.1]
CBM50+CBM50
  LH19_04830 [ALJ12186.1]

This is Sphingopyxis macrogoltabida 203.